Dimethylallyl diphosphate biosynthesis in Pseudomonas laurentiana

Class: Isoprenoid biosynthesis. Proteins placed by automatic annotation (unreviewed entries).

Sub-pathway: dimethylallyl diphosphate from (2E)-4-hydroxy-3-methylbutenyl diphosphate
Step 1 of 1: 4-hydroxy-3-methylbut-2-enyl diphosphate reductase (EC 1.17.7.4). Genes: ispH (G3O07_04940, A0A6I5RN65)
  dimethylallyl diphosphate + 2 oxidized [2Fe-2S]-[ferredoxin] + H2O = (2E)-4-hydroxy-3-methylbut-2-enyl diphosphate + 2 reduced [2Fe-2S]-[ferredoxin] + 2 H(+) [RHEA:24825]
  isopentenyl diphosphate + 2 oxidized [2Fe-2S]-[ferredoxin] + H2O = (2E)-4-hydroxy-3-methylbut-2-enyl diphosphate + 2 reduced [2Fe-2S]-[ferredoxin] + 2 H(+) [RHEA:24488]
